Lateral root development

Organism: Phoenix dactylifera
Source: Plant Reactome R-PDA-9030693; GO: lateral root development (GO:0048527)

Inferred computationally, by protein orthology, from the curated rice pathway; names of forms and residue numbers follow that pathway's proteins.

Parent pathway: Root structure development
Sub-pathways:
- Lateral root initiation (followed by: Lateral root emergence)
- Lateral root emergence

Participating genes (sub-pathways included) (8): PDK_30s1160841g001, PDK_30s671321g002, PDK_30s723411g001, PDK_30s765911g009, PDK_30s774701g001, PDK_30s803071g001, PDK_30s889331g003, PDK_30s960401g001